Pathway: Glycine, serine and threonine metabolism - Sphaerochaeta pleomorpha
KEGG pathway sgp00260
Organism: Sphaerochaeta pleomorpha (Prokaryotes > Bacteria > Spirochaetota > Sphaerochaeta)
The steps and any description are KEGG's general ones. This genome's genes are matched to them by orthology.
Class: Metabolism > Amino acid metabolism

[Threonine biosynthesis, aspartate => homoserine => threonine (module M00018, complete in this genome)]
1) L-Aspartate => 4-Phospho-L-aspartate. ATP + L-Aspartate <=> ADP + 4-Phospho-L-aspartate (R00480, EC 2.7.2.4). Catalysed by aspartate kinase: SpiGrapes_1169; bifunctional aspartokinase / homoserine dehydrogenase 1: SpiGrapes_0037.
2) 4-Phospho-L-aspartate => L-Aspartate 4-semialdehyde. L-Aspartate 4-semialdehyde + Orthophosphate + NADP+ <=> 4-Phospho-L-aspartate + NADPH + H+ (R02291, EC 1.2.1.11). Catalysed by aspartate-semialdehyde dehydrogenase: SpiGrapes_2315.
3) L-Aspartate 4-semialdehyde <=> L-Homoserine. L-Homoserine + NAD+ <=> L-Aspartate 4-semialdehyde + NADH + H+ (R01773, EC 1.1.1.3). Catalysed by bifunctional aspartokinase / homoserine dehydrogenase 1: SpiGrapes_0037. Alternatively: L-Homoserine + NADP+ <=> L-Aspartate 4-semialdehyde + NADPH + H+ (R01775, EC 1.1.1.3). Catalysed by bifunctional aspartokinase / homoserine dehydrogenase 1: SpiGrapes_0037.
4) L-Homoserine => O-Phospho-L-homoserine. ATP + L-Homoserine <=> ADP + O-Phospho-L-homoserine (R01771, EC 2.7.1.39). Catalysed by phosphoserine / homoserine phosphotransferase: SpiGrapes_1136.
5) O-Phospho-L-homoserine => L-Threonine. O-Phospho-L-homoserine + H2O <=> L-Threonine + Orthophosphate (R01466, EC 4.2.3.1). Catalysed by threonine synthase: SpiGrapes_0038, SpiGrapes_3144.

[Glycine cleavage system (module M00621, complete in this genome)]
1) Glycine + Lipoylprotein <=> [Protein]-S8-aminomethyldihydrolipoyllysine + CO2 (R03425, EC 1.4.4.2). Catalysed by glycine cleavage system P protein (glycine dehydrogenase) subunit 1: SpiGrapes_2731; glycine cleavage system P protein (glycine dehydrogenase) subunit 2: SpiGrapes_2732.
2) [Protein]-S8-aminomethyldihydrolipoyllysine + Tetrahydrofolate <=> Dihydrolipoylprotein + 5,10-Methylenetetrahydrofolate + Ammonia (R04125, EC 2.1.2.10). Catalysed by glycine cleavage system T protein (aminomethyltransferase): SpiGrapes_2940.
3) Dihydrolipoylprotein => Lipoylprotein. Dihydrolipoylprotein + NAD+ <=> Lipoylprotein + NADH + H+ (R03815, EC 1.8.1.4). Catalysed by dihydrolipoyl dehydrogenase: SpiGrapes_2589.
4) From the substrate of step 2: Glycine + Tetrahydrofolate => Ammonia + 5,10-Methylenetetrahydrofolate. Glycine + Tetrahydrofolate + NAD+ <=> 5,10-Methylenetetrahydrofolate + Ammonia + CO2 + NADH + H+ (R01221, EC 1.4.1.27). Catalysed by glycine cleavage system P protein (glycine dehydrogenase) subunit 1: SpiGrapes_2731; glycine cleavage system P protein (glycine dehydrogenase) subunit 2: SpiGrapes_2732; dihydrolipoyl dehydrogenase: SpiGrapes_2589; glycine cleavage system T protein (aminomethyltransferase): SpiGrapes_2940; glycine cleavage system H protein: SpiGrapes_2730.

[Serine biosynthesis, glycerate-3P => serine (module M00020, partly present)]
1) 3-Phospho-D-glycerate <=> 3-Phosphonooxypyruvate. Reaction R01513. No gene is listed for this step.
2) 3-Phosphonooxypyruvate <=> O-Phospho-L-serine. O-Phospho-L-serine + 2-Oxoglutarate <=> 3-Phosphonooxypyruvate + L-Glutamate (R04173, EC 2.6.1.52). Catalysed by phosphoserine aminotransferase: SpiGrapes_0127.
3) O-Phospho-L-serine => L-Serine. O-Phospho-L-serine + H2O <=> L-Serine + Orthophosphate (R00582, EC 3.1.3.3). Catalysed by phosphoserine phosphatase: SpiGrapes_0662; phosphoserine / homoserine phosphotransferase: SpiGrapes_1136.

[Further reactions]
  L-Aspartate 4-semialdehyde => L-2,4-Diaminobutanoate. L-Glutamate + L-Aspartate 4-semialdehyde <=> 2-Oxoglutarate + L-2,4-Diaminobutanoate (R06977, EC 2.6.1.76). Catalysed by diaminobutyrate-2-oxoglutarate transaminase: SpiGrapes_0218.
  Glycine <=> L-Serine. 5,10-Methylenetetrahydrofolate + Glycine + H2O <=> Tetrahydrofolate + L-Serine (R00945, EC 2.1.2.1). Catalysed by glycine hydroxymethyltransferase: SpiGrapes_2729.
  L-Serine => Pyruvate. L-Serine <=> Pyruvate + Ammonia (R00220, EC 4.3.1.17). Catalysed by L-serine dehydratase: SpiGrapes_1879.
  L-2,4-Diaminobutanoate => 1,3-Diaminopropane. L-2,4-Diaminobutanoate <=> 1,3-Diaminopropane + CO2 (R07650, EC 4.1.1.86). Catalysed by L-2,4-diaminobutyrate decarboxylase: SpiGrapes_0217.
  L-Threonine <=> Glycine. L-Threonine <=> Glycine + Acetaldehyde (R00751, EC 4.1.2.48). Catalysed by threonine aldolase: SpiGrapes_2606.
  Glycine <=> L-2-Amino-3-oxobutanoic acid. Acetyl-CoA + Glycine <=> CoA + L-2-Amino-3-oxobutanoic acid (R00371, EC 2.3.1.29). Catalysed by glycine C-acetyltransferase: SpiGrapes_2746.
  Glycine <=> L-Allothreonine. L-Allothreonine <=> Glycine + Acetaldehyde (R06171, EC 4.1.2.48). Catalysed by threonine aldolase: SpiGrapes_2606.
  L-Serine => Phosphatidylserine. CDP-diacylglycerol + L-Serine <=> CMP + Phosphatidylserine (R01800, EC 2.7.8.8). Catalysed by CDP-diacylglycerol---serine O-phosphatidyltransferase: SpiGrapes_2890.
  L-Serine => L-Tryptophan. L-Serine + Indoleglycerol phosphate <=> L-Tryptophan + D-Glyceraldehyde 3-phosphate + H2O (R02722, EC 4.2.1.20). Catalysed by tryptophan synthase alpha chain: SpiGrapes_0884, SpiGrapes_3204; tryptophan synthase beta chain: SpiGrapes_0883, SpiGrapes_2622.
  D-Glycerate <=> Hydroxypyruvate. D-Glycerate + NAD+ <=> Hydroxypyruvate + NADH + H+ (R01388, EC 1.1.1.29). Catalysed by glycerate dehydrogenase: SpiGrapes_0843.
  D-Glycerate => 2-Phospho-D-glycerate. D-Glycerate + ATP <=> 2-Phospho-D-glycerate + ADP (R08572, EC 2.7.1.165). Catalysed by glycerate 2-kinase: SpiGrapes_2626, SpiGrapes_3096.
  2-Phospho-D-glycerate <=> 3-Phospho-D-glycerate (R01518, EC 5.4.2.11, 5.4.2.12). Catalysed by 2,3-bisphosphoglycerate-dependent phosphoglycerate mutase: SpiGrapes_2305; 2,3-bisphosphoglycerate-independent phosphoglycerate mutase: SpiGrapes_1901.

[Modules complete in this genome]
  Threonine biosynthesis, aspartate => homoserine => threonine (M00018)
  Glycine cleavage system (M00621)
